Organism: Brevibacillus fluminis. Proteins placed by automatic annotation (unreviewed entries).

Other members. Genes: phaC (EDM56_01730, A0A3M8DWE4)

Pathway: poly-(R)-3-hydroxybutanoate biosynthesis (biopolymer metabolism) in Brevibacillus fluminis.
